Tyrosine, Tryptophan, and Phenylalanine Metabolism in Nautella italica CECT 7645
Subsystem of EMBL GEMs Nautella italica CECT 7645, a genome-scale metabolic model of Nautella italica CECT 7645. It holds 20 reactions and 28 genes.
The model file names no subsystems; reactions are grouped by the subsystem or pathway that their identifiers have in BiGG, VMH, KEGG or MetaCyc, so a group may be only a fragment of its pathway.

reaction | equation | compartment | EC | gene rule | PMID
DDPA: 3-deoxy-D-arabino-heptulosonate 7-phosphate synthetase | D-Erythrose 4-phosphate + H2O + Phosphoenolpyruvate -> 2-Dehydro-3-deoxy-D-arabino-heptonate 7-phosphate + Phosphate | cytosol | 2.5.1.54 | KUV39_RS03315 | -
DHQS: 3-dehydroquinate synthase | 2-Dehydro-3-deoxy-D-arabino-heptonate 7-phosphate -> 3-Dehydroquinate + Phosphate | cytosol | 4.2.3.4 | WP_008562409.1 | -
DHQTi: 3-dehydroquinate dehydratase, irreversible | 3-Dehydroquinate -> 3-Dehydroshikimate + H2O | cytosol | 4.2.1.10 | WP_050686462.1 | -
SHK3Dr: Shikimate dehydrogenase | 3-Dehydroshikimate + H+ + NADPH <-> NADP+ + Shikimate | cytosol | 1.1.1.282 | KUV39_RS13340 | -
SHKK: Shikimate kinase | ATP + Shikimate -> ADP + H+ + Shikimate 5-phosphate | cytosol | 2.7.1.71 | WP_050686326.1 | -
PSCVT: 3-phosphoshikimate 1-carboxyvinyltransferase | Phosphoenolpyruvate + Shikimate 5-phosphate <-> 5-O-(1-Carboxyvinyl)-3-phosphoshikimate + Phosphate | cytosol | 2.5.1.19 | WP_008560786.1 | -
CHORS: Chorismate synthase | 5-O-(1-Carboxyvinyl)-3-phosphoshikimate -> Chorismate + Phosphate | cytosol | 4.2.3.5 | WP_008562464.1 | -
ANS: Anthranilate synthase | Chorismate + L-Glutamine -> Anthranilate + L-Glutamate + H+ + Pyruvate | cytosol | 4.1.3.27 | WP_008561181.1 and WP_008562635.1 | -
ANPRT: Anthranilate phosphoribosyltransferase | Anthranilate + 5-Phospho-alpha-D-ribose 1-diphosphate -> Diphosphate + N-(5-Phospho-D-ribosyl)anthranilate | cytosol | 2.4.2.18 | WP_050686398.1 | -
PRAIi: Phosphoribosylanthranilate isomerase (irreversible) | N-(5-Phospho-D-ribosyl)anthranilate -> 1-(2-Carboxyphenylamino)-1-deoxy-D-ribulose 5-phosphate | cytosol | 5.3.1.24 | KUV39_RS05725 | -
IGPS: Indole-3-glycerol-phosphate synthase | 1-(2-Carboxyphenylamino)-1-deoxy-D-ribulose 5-phosphate + H+ -> C'-(3-Indolyl)-glycerol 3-phosphate + CO2 + H2O | cytosol | 4.1.1.48 | trpC | -
TRPS1: Tryptophan synthase (indoleglycerol phosphate) | C'-(3-Indolyl)-glycerol 3-phosphate + L-Serine -> Glyceraldehyde 3-phosphate + H2O + L-Tryptophan | cytosol | 4.2.1.20 | trpB and trpA | -
TRPS3: Tryptophan synthase (indoleglycerol phosphate) | C'-(3-Indolyl)-glycerol 3-phosphate -> Glyceraldehyde 3-phosphate + Indole | cytosol | 4.2.1.20 | trpA | -
TRPS2: Tryptophan synthase (indole) | Indole + L-Serine -> H2O + L-Tryptophan | cytosol | 4.2.1.20 | trpB | -
PHETA1: Phenylalanine transaminase | 2-Oxoglutarate + L-Phenylalanine <-> L-Glutamate + Phenylpyruvate | cytosol | 2.6.1.9 | WP_008559641.1 or WP_008559743.1 or KUV39_RS13955 or WP_008561573.1 or WP_008562206.1 or WP_008562600.1 or WP_008563223.1 or WP_008563526.1 or WP_037302682.1 or WP_050686028.1 | -
TYRTA: Tyrosine transaminase | 2-Oxoglutarate + L-Tyrosine <-> 3-(4-Hydroxyphenyl)pyruvate + L-Glutamate | cytosol | 2.6.1.1, 2.6.1.5, 2.6.1.57 | WP_008559641.1 or WP_008561573.1 or WP_008562206.1 or WP_008563223.1 or WP_008563526.1 or WP_050686028.1 | -
CHORM: Chorismate mutase | Chorismate -> Prephenate | cytosol | 5.4.99.5 | WP_037302550.1 or KUV39_RS10880 | -
PPND: Prephenate dehydrogenase | NAD+ + Prephenate -> 3-(4-Hydroxyphenyl)pyruvate + CO2 + NADH | cytosol | 1.3.1.12 | KUV39_RS07560 or WP_008560786.1 or WP_037302550.1 or WP_050687257.1 | -
PPNDH: Prephenate dehydratase | H+ + Prephenate -> CO2 + H2O + Phenylpyruvate | cytosol | 4.2.1.91 | KUV39_RS10880 | -
INDPYRD: Indole 3 pyruvate decarboxylase | H+ + Indolepyruvate <-> CO2 + Indole 3 acetaldehyde | cytosol | 4.1.1.74 | - | -